Organism: Trichloromonas acetexigens. Proteins placed by automatic annotation (unreviewed entries).

Sub-pathway: acetyl-CoA from acetate
Step 1 of 2: acetate kinase (EC 2.7.2.1). Genes: ackA (FL622_14240, A0A550J7E9), ackA (FL622_12995, A0A550J897)
  acetate + ATP = acetyl phosphate + ADP [RHEA:11352]

Pathway: acetyl-CoA biosynthesis (metabolic intermediate biosynthesis) in Trichloromonas acetexigens.
